Spermidine biosynthesis in Streptomyces cahuitamycinicus

Class: Amine and polyamine biosynthesis. Proteins placed by automatic annotation (unreviewed entries).

Sub-pathway: spermidine from putrescine
Step 1 of 1: spermidine synthase (EC 2.5.1.16). Genes: speE (C1J00_43005, A0A2N8TB54)
  S-adenosyl 3-(methylsulfanyl)propylamine + putrescine = S-methyl-5'-thioadenosine + spermidine + H(+) [RHEA:12721]
